Organism: Gordonia namibiensis NBRC 108229. Proteins placed by automatic annotation (unreviewed entries).

Sub-pathway: L-seryl-tRNA(Sec) from L-serine and tRNA(Sec)
Step 1 of 1: serine--tRNA ligase (EC 6.1.1.11). Genes: serS (GONAM_36_00110, K6WR57)
  tRNA(Ser) + L-serine + ATP = L-seryl-tRNA(Ser) + AMP + diphosphate + H(+) [RHEA:12292]
  tRNA(Sec) + L-serine + ATP = L-seryl-tRNA(Sec) + AMP + diphosphate + H(+) [RHEA:42580]

Sub-pathway: selenocysteinyl-tRNA(Sec) from L-seryl-tRNA(Sec) (bacterial route)
Step 1 of 1: L-seryl-tRNA(Sec) selenium transferase (EC 2.9.1.1). Genes: selA (GONAM_26_00300, K6XRJ8)
  L-seryl-tRNA(Sec) + selenophosphate + H(+) = L-selenocysteinyl-tRNA(Sec) + phosphate [RHEA:22728]

Pathway: selenocysteinyl-tRNA(Sec) biosynthesis (aminoacyl-trna biosynthesis) in Gordonia namibiensis NBRC 108229.
